AMP biosynthesis via de novo pathway in Williamsia limnetica

Class: Purine metabolism. Proteins placed by automatic annotation (unreviewed entries).

Sub-pathway: AMP from IMP
Step 1 of 2: adenylosuccinate synthase (EC 6.3.4.4). Genes: purA (DFR67_10539, A0A318RMV4), purA (DFR67_10260, A0A318RSD9)
  IMP + L-aspartate + GTP = N(6)-(1,2-dicarboxyethyl)-AMP + GDP + phosphate + 2 H(+) [RHEA:15753]
Step 2 of 2: adenylosuccinate lyase (EC 4.3.2.2). Genes: DFR67_111134 (A0A318REN6)
  (2S)-2-[5-amino-1-(5-phospho-beta-D-ribosyl)imidazole-4-carboxamido]succinate = 5-amino-1-(5-phospho-beta-D-ribosyl)imidazole-4-carboxamide + fumarate [RHEA:23920]
  N(6)-(1,2-dicarboxyethyl)-AMP = fumarate + AMP [RHEA:16853]
